# Kalax.0375s0054 targets (part 3 of 6)

Organism: Kalanchoe marnieriana
Source: PlantRegMap
Method: promoter scan with the factor's binding motif, no further support

Genes with the motif in their promoter, continued:
Kalax.0160s0001, Kalax.0160s0003, Kalax.0160s0004, Kalax.0160s0009, Kalax.0160s0015, Kalax.0160s0018, Kalax.0160s0019, Kalax.0160s0033, Kalax.0160s0039, Kalax.0160s0044, Kalax.0160s0049, Kalax.0160s0055, Kalax.0160s0058, Kalax.0160s0059, Kalax.0161s0003, Kalax.0161s0014, Kalax.0161s0026, Kalax.0161s0028, Kalax.0161s0029, Kalax.0161s0031, Kalax.0161s0035, Kalax.0161s0037, Kalax.0161s0041, Kalax.0161s0044, Kalax.0161s0046,
Kalax.0162s0004, Kalax.0162s0006, Kalax.0162s0007, Kalax.0162s0009, Kalax.0162s0010, Kalax.0162s0011, Kalax.0162s0021, Kalax.0162s0022, Kalax.0162s0025, Kalax.0162s0028, Kalax.0162s0029, Kalax.0162s0030, Kalax.0162s0042, Kalax.0162s0052, Kalax.0162s0060, Kalax.0162s0065, Kalax.0162s0068, Kalax.0162s0081, Kalax.0162s0084, Kalax.0162s0085, Kalax.0162s0091, Kalax.0162s0094, Kalax.0162s0095, Kalax.0162s0101, Kalax.0162s0102,
Kalax.0162s0104, Kalax.0162s0105, Kalax.0162s0106, Kalax.0163s0005, Kalax.0163s0006, Kalax.0163s0010, Kalax.0163s0012, Kalax.0163s0021, Kalax.0163s0027, Kalax.0163s0029, Kalax.0163s0030, Kalax.0163s0031, Kalax.0163s0033, Kalax.0163s0037, Kalax.0163s0042, Kalax.0163s0053, Kalax.0164s0003, Kalax.0164s0008, Kalax.0164s0010, Kalax.0164s0028, Kalax.0164s0029, Kalax.0164s0031, Kalax.0164s0032, Kalax.0164s0035, Kalax.0164s0045,
Kalax.0164s0049, Kalax.0164s0052, Kalax.0164s0054, Kalax.0164s0057, Kalax.0164s0059, Kalax.0164s0062, Kalax.0164s0064, Kalax.0164s0065, Kalax.0164s0068, Kalax.0164s0069, Kalax.0164s0070, Kalax.0164s0074, Kalax.0164s0075, Kalax.0164s0080, Kalax.0164s0087, Kalax.0164s0092, Kalax.0164s0098, Kalax.0164s0101, Kalax.0165s0009, Kalax.0165s0010, Kalax.0165s0018, Kalax.0165s0029, Kalax.0165s0030, Kalax.0165s0034, Kalax.0165s0035,
Kalax.0165s0056, Kalax.0165s0057, Kalax.0166s0007, Kalax.0166s0013, Kalax.0166s0030, Kalax.0166s0037, Kalax.0166s0042, Kalax.0166s0045, Kalax.0166s0046, Kalax.0166s0052, Kalax.0166s0054, Kalax.0166s0058, Kalax.0166s0064, Kalax.0166s0072, Kalax.0166s0074, Kalax.0167s0005, Kalax.0167s0009, Kalax.0167s0011, Kalax.0167s0012, Kalax.0167s0013, Kalax.0167s0017, Kalax.0167s0018, Kalax.0167s0054, Kalax.0168s0002, Kalax.0168s0003,
Kalax.0168s0024, Kalax.0168s0029, Kalax.0168s0030, Kalax.0168s0033, Kalax.0168s0034, Kalax.0168s0036, Kalax.0168s0040, Kalax.0168s0053, Kalax.0168s0070, Kalax.0168s0071, Kalax.0168s0075, Kalax.0168s0076, Kalax.0168s0078, Kalax.0168s0080, Kalax.0168s0083, Kalax.0169s0010, Kalax.0169s0017, Kalax.0169s0018, Kalax.0169s0030, Kalax.0169s0032, Kalax.0169s0039, Kalax.0169s0041, Kalax.0169s0056, Kalax.0169s0058, Kalax.0169s0060,
Kalax.0170s0002, Kalax.0170s0029, Kalax.0170s0033, Kalax.0170s0039, Kalax.0170s0048, Kalax.0170s0053, Kalax.0170s0056, Kalax.0170s0065, Kalax.0170s0066, Kalax.0170s0069, Kalax.0170s0070, Kalax.0171s0003, Kalax.0171s0015, Kalax.0171s0024, Kalax.0171s0026, Kalax.0171s0030, Kalax.0171s0036, Kalax.0171s0041, Kalax.0171s0043, Kalax.0171s0047, Kalax.0172s0003, Kalax.0172s0037, Kalax.0172s0039, Kalax.0172s0040, Kalax.0172s0046,
Kalax.0172s0047, Kalax.0172s0049, Kalax.0172s0053, Kalax.0172s0071, Kalax.0172s0076, Kalax.0173s0005, Kalax.0173s0011, Kalax.0173s0017, Kalax.0173s0021, Kalax.0173s0034, Kalax.0173s0039, Kalax.0173s0042, Kalax.0173s0053, Kalax.0173s0054, Kalax.0173s0057, Kalax.0174s0003, Kalax.0174s0008, Kalax.0174s0011, Kalax.0174s0012, Kalax.0174s0013, Kalax.0174s0016, Kalax.0174s0017, Kalax.0174s0030, Kalax.0174s0035, Kalax.0174s0041,
Kalax.0174s0043, Kalax.0174s0045, Kalax.0174s0051, Kalax.0174s0057, Kalax.0175s0001, Kalax.0175s0012, Kalax.0175s0014, Kalax.0175s0020, Kalax.0175s0023, Kalax.0175s0027, Kalax.0175s0033, Kalax.0175s0039, Kalax.0175s0041, Kalax.0175s0042, Kalax.0176s0022, Kalax.0176s0023, Kalax.0176s0024, Kalax.0176s0025, Kalax.0176s0027, Kalax.0176s0032, Kalax.0176s0034, Kalax.0176s0035, Kalax.0176s0062, Kalax.0177s0001, Kalax.0177s0005,
Kalax.0177s0008, Kalax.0177s0009, Kalax.0177s0018, Kalax.0177s0019, Kalax.0177s0023, Kalax.0177s0027, Kalax.0177s0030, Kalax.0177s0032, Kalax.0177s0033, Kalax.0177s0034, Kalax.0177s0037, Kalax.0177s0038, Kalax.0177s0039, Kalax.0177s0040, Kalax.0177s0041, Kalax.0177s0044, Kalax.0177s0045, Kalax.0177s0047, Kalax.0177s0048, Kalax.0177s0049, Kalax.0177s0057, Kalax.0177s0059, Kalax.0177s0060, Kalax.0177s0067, Kalax.0177s0068,
Kalax.0177s0070, Kalax.0177s0073, Kalax.0177s0080, Kalax.0177s0085, Kalax.0177s0087, Kalax.0177s0088, Kalax.0178s0011, Kalax.0178s0016, Kalax.0178s0017, Kalax.0178s0020, Kalax.0178s0023, Kalax.0178s0028, Kalax.0178s0039, Kalax.0178s0043, Kalax.0178s0044, Kalax.0178s0046, Kalax.0178s0061, Kalax.0178s0066, Kalax.0178s0073, Kalax.0178s0075, Kalax.0178s0081, Kalax.0178s0091, Kalax.0178s0092, Kalax.0179s0001, Kalax.0179s0009,
Kalax.0179s0012, Kalax.0179s0019, Kalax.0179s0023, Kalax.0179s0035, Kalax.0179s0036, Kalax.0179s0042, Kalax.0179s0046, Kalax.0179s0047, Kalax.0179s0048, Kalax.0179s0052, Kalax.0179s0053, Kalax.0179s0063, Kalax.0179s0075, Kalax.0179s0077, Kalax.0180s0002, Kalax.0180s0004, Kalax.0180s0005, Kalax.0180s0009, Kalax.0180s0012, Kalax.0180s0020, Kalax.0180s0024, Kalax.0180s0045, Kalax.0180s0046, Kalax.0180s0055, Kalax.0180s0058,
Kalax.0181s0010, Kalax.0181s0024, Kalax.0181s0028, Kalax.0181s0032, Kalax.0181s0043, Kalax.0181s0044, Kalax.0181s0047, Kalax.0181s0061, Kalax.0181s0066, Kalax.0181s0067, Kalax.0181s0068, Kalax.0181s0070, Kalax.0181s0071, Kalax.0181s0075, Kalax.0181s0077, Kalax.0182s0007, Kalax.0182s0008, Kalax.0182s0010, Kalax.0182s0021, Kalax.0182s0026, Kalax.0182s0033, Kalax.0182s0038, Kalax.0182s0052, Kalax.0182s0065, Kalax.0182s0066,
Kalax.0182s0068, Kalax.0182s0074, Kalax.0182s0077, Kalax.0182s0078, Kalax.0183s0002, Kalax.0183s0005, Kalax.0183s0012, Kalax.0183s0018, Kalax.0183s0028, Kalax.0183s0029, Kalax.0183s0030, Kalax.0183s0040, Kalax.0183s0048, Kalax.0183s0049, Kalax.0183s0058, Kalax.0183s0063, Kalax.0183s0064, Kalax.0184s0014, Kalax.0184s0019, Kalax.0184s0024, Kalax.0184s0027, Kalax.0185s0002, Kalax.0185s0007, Kalax.0185s0023, Kalax.0185s0024,
Kalax.0185s0026, Kalax.0185s0029, Kalax.0185s0030, Kalax.0185s0031, Kalax.0185s0037, Kalax.0185s0044, Kalax.0185s0050, Kalax.0185s0056, Kalax.0186s0002, Kalax.0186s0004, Kalax.0186s0012, Kalax.0186s0013, Kalax.0186s0015, Kalax.0186s0017, Kalax.0186s0020, Kalax.0186s0022, Kalax.0186s0025, Kalax.0186s0026, Kalax.0186s0027, Kalax.0186s0033, Kalax.0186s0035, Kalax.0186s0038, Kalax.0186s0045, Kalax.0186s0051, Kalax.0186s0055,
Kalax.0186s0057, Kalax.0186s0060, Kalax.0186s0061, Kalax.0187s0001, Kalax.0187s0004, Kalax.0187s0013, Kalax.0187s0015, Kalax.0187s0017, Kalax.0187s0031, Kalax.0187s0032, Kalax.0187s0034, Kalax.0187s0042, Kalax.0187s0062, Kalax.0187s0066, Kalax.0188s0005, Kalax.0188s0023, Kalax.0188s0026, Kalax.0188s0041, Kalax.0189s0002, Kalax.0189s0008, Kalax.0189s0011, Kalax.0189s0017, Kalax.0189s0021, Kalax.0189s0022, Kalax.0189s0024,
Kalax.0189s0030, Kalax.0189s0035, Kalax.0189s0037, Kalax.0189s0045, Kalax.0189s0049, Kalax.0189s0050, Kalax.0189s0051, Kalax.0189s0058, Kalax.0189s0062, Kalax.0189s0063, Kalax.0189s0076, Kalax.0190s0009, Kalax.0190s0026, Kalax.0190s0037, Kalax.0190s0038, Kalax.0190s0044, Kalax.0190s0047, Kalax.0190s0052, Kalax.0190s0059, Kalax.0190s0061, Kalax.0190s0064, Kalax.0191s0006, Kalax.0191s0031, Kalax.0191s0034, Kalax.0191s0035,
Kalax.0191s0036, Kalax.0191s0039, Kalax.0191s0053, Kalax.0192s0003, Kalax.0192s0006, Kalax.0192s0009, Kalax.0192s0022, Kalax.0192s0027, Kalax.0192s0050, Kalax.0192s0053, Kalax.0193s0007, Kalax.0193s0016, Kalax.0193s0020, Kalax.0193s0049, Kalax.0193s0056, Kalax.0193s0059, Kalax.0194s0010, Kalax.0194s0025, Kalax.0194s0030, Kalax.0194s0039, Kalax.0194s0043, Kalax.0195s0002, Kalax.0195s0006, Kalax.0195s0010, Kalax.0195s0014,
Kalax.0195s0015, Kalax.0195s0016, Kalax.0195s0018, Kalax.0195s0021, Kalax.0195s0024, Kalax.0195s0025, Kalax.0195s0028, Kalax.0195s0029, Kalax.0195s0032, Kalax.0195s0036, Kalax.0195s0037, Kalax.0195s0049, Kalax.0195s0054, Kalax.0195s0068, Kalax.0195s0071, Kalax.0195s0072, Kalax.0195s0073, Kalax.0195s0074, Kalax.0195s0076, Kalax.0196s0002, Kalax.0196s0003, Kalax.0196s0004, Kalax.0196s0008, Kalax.0196s0012, Kalax.0196s0018,
Kalax.0196s0019, Kalax.0196s0020, Kalax.0196s0024, Kalax.0196s0025, Kalax.0196s0026, Kalax.0196s0037, Kalax.0196s0039, Kalax.0196s0044, Kalax.0196s0046, Kalax.0196s0060, Kalax.0196s0063, Kalax.0196s0070, Kalax.0196s0072, Kalax.0196s0074, Kalax.0196s0075, Kalax.0196s0082, Kalax.0196s0085, Kalax.0196s0087, Kalax.0196s0090, Kalax.0196s0093, Kalax.0196s0095, Kalax.0196s0098, Kalax.0196s0100, Kalax.0197s0003, Kalax.0197s0005,
Kalax.0197s0009, Kalax.0197s0025, Kalax.0197s0030, Kalax.0197s0052, Kalax.0198s0010, Kalax.0198s0011, Kalax.0198s0013, Kalax.0198s0015, Kalax.0198s0032, Kalax.0198s0034, Kalax.0198s0049, Kalax.0199s0003, Kalax.0199s0008, Kalax.0199s0015, Kalax.0199s0025, Kalax.0199s0030, Kalax.0199s0045, Kalax.0199s0046, Kalax.0199s0047, Kalax.0199s0053, Kalax.0199s0060, Kalax.0199s0065, Kalax.0199s0066, Kalax.0200s0004, Kalax.0200s0006,
Kalax.0200s0011, Kalax.0200s0012, Kalax.0200s0017, Kalax.0200s0027, Kalax.0200s0029, Kalax.0200s0033, Kalax.0200s0036, Kalax.0201s0004, Kalax.0201s0005, Kalax.0201s0006, Kalax.0201s0011, Kalax.0201s0015, Kalax.0201s0020, Kalax.0201s0025, Kalax.0201s0026, Kalax.0201s0032, Kalax.0201s0033, Kalax.0201s0040, Kalax.0201s0043, Kalax.0201s0046, Kalax.0201s0066, Kalax.0202s0005, Kalax.0202s0008, Kalax.0202s0016, Kalax.0202s0019,
Kalax.0202s0030, Kalax.0202s0031, Kalax.0202s0050, Kalax.0203s0004, Kalax.0203s0005, Kalax.0203s0007, Kalax.0203s0008, Kalax.0203s0009, Kalax.0203s0016, Kalax.0203s0018, Kalax.0203s0021, Kalax.0203s0028, Kalax.0203s0029, Kalax.0203s0031, Kalax.0203s0034, Kalax.0203s0036, Kalax.0203s0038, Kalax.0203s0051, Kalax.0203s0053, Kalax.0204s0007, Kalax.0204s0008, Kalax.0204s0031, Kalax.0204s0043, Kalax.0204s0052, Kalax.0204s0053,
Kalax.0204s0054, Kalax.0204s0056, Kalax.0204s0062, Kalax.0204s0066, Kalax.0204s0067, Kalax.0204s0072, Kalax.0204s0073, Kalax.0204s0082, Kalax.0205s0003, Kalax.0205s0007, Kalax.0205s0008, Kalax.0205s0010, Kalax.0205s0011, Kalax.0205s0016, Kalax.0205s0018, Kalax.0205s0022, Kalax.0205s0023, Kalax.0205s0024, Kalax.0205s0032, Kalax.0205s0035, Kalax.0205s0046, Kalax.0205s0050, Kalax.0205s0053, Kalax.0205s0058, Kalax.0205s0066,
Kalax.0205s0076, Kalax.0205s0078, Kalax.0205s0086, Kalax.0205s0087, Kalax.0206s0006, Kalax.0206s0008, Kalax.0206s0011, Kalax.0206s0015, Kalax.0206s0018, Kalax.0206s0023, Kalax.0206s0028, Kalax.0206s0030, Kalax.0206s0041, Kalax.0206s0045, Kalax.0206s0046, Kalax.0206s0052, Kalax.0206s0054, Kalax.0206s0057, Kalax.0206s0060, Kalax.0206s0064, Kalax.0206s0068, Kalax.0207s0027, Kalax.0207s0035, Kalax.0208s0012, Kalax.0208s0018,
Kalax.0208s0019, Kalax.0208s0023, Kalax.0208s0031, Kalax.0208s0033, Kalax.0208s0040, Kalax.0208s0047, Kalax.0209s0023, Kalax.0209s0032, Kalax.0209s0035, Kalax.0209s0047, Kalax.0209s0051, Kalax.0209s0052, Kalax.0209s0055, Kalax.0210s0005, Kalax.0210s0008, Kalax.0210s0010, Kalax.0210s0013, Kalax.0210s0025, Kalax.0210s0034, Kalax.0210s0036, Kalax.0210s0042, Kalax.0210s0056, Kalax.0210s0057, Kalax.0210s0058, Kalax.0210s0059,
Kalax.0210s0069, Kalax.0210s0074, Kalax.0211s0001, Kalax.0211s0004, Kalax.0211s0013, Kalax.0211s0017, Kalax.0211s0029, Kalax.0211s0035, Kalax.0211s0037, Kalax.0211s0051, Kalax.0211s0052, Kalax.0212s0001, Kalax.0212s0012, Kalax.0212s0019, Kalax.0213s0009, Kalax.0213s0012, Kalax.0213s0019, Kalax.0213s0027, Kalax.0213s0038, Kalax.0214s0004, Kalax.0214s0009, Kalax.0214s0013, Kalax.0214s0014, Kalax.0214s0019, Kalax.0214s0021,
Kalax.0214s0025, Kalax.0214s0028, Kalax.0214s0030, Kalax.0214s0032, Kalax.0214s0036, Kalax.0215s0004, Kalax.0215s0005, Kalax.0215s0007, Kalax.0215s0008, Kalax.0215s0012, Kalax.0215s0017, Kalax.0215s0019, Kalax.0215s0025, Kalax.0215s0034, Kalax.0216s0002, Kalax.0216s0007, Kalax.0216s0008, Kalax.0216s0010, Kalax.0216s0020, Kalax.0216s0023, Kalax.0216s0030, Kalax.0216s0035, Kalax.0216s0036, Kalax.0216s0041, Kalax.0216s0050,
Kalax.0216s0051, Kalax.0216s0053, Kalax.0216s0057, Kalax.0216s0064, Kalax.0216s0065, Kalax.0216s0069, Kalax.0217s0002, Kalax.0217s0013, Kalax.0217s0022, Kalax.0217s0025, Kalax.0217s0032, Kalax.0217s0048, Kalax.0217s0056, Kalax.0217s0061, Kalax.0217s0062, Kalax.0217s0068, Kalax.0217s0074, Kalax.0217s0079, Kalax.0218s0006, Kalax.0218s0008, Kalax.0218s0011, Kalax.0218s0013, Kalax.0218s0017, Kalax.0218s0018, Kalax.0218s0022,
Kalax.0218s0028, Kalax.0218s0033, Kalax.0218s0035, Kalax.0218s0037, Kalax.0218s0042, Kalax.0218s0059, Kalax.0218s0060, Kalax.0218s0061, Kalax.0218s0064, Kalax.0218s0076, Kalax.0218s0077, Kalax.0218s0078, Kalax.0219s0016, Kalax.0219s0026, Kalax.0219s0036, Kalax.0219s0037, Kalax.0219s0042, Kalax.0220s0002, Kalax.0220s0011, Kalax.0220s0030, Kalax.0220s0037, Kalax.0220s0047, Kalax.0220s0049, Kalax.0220s0057, Kalax.0221s0002,
Kalax.0221s0004, Kalax.0221s0018, Kalax.0221s0021, Kalax.0221s0022, Kalax.0221s0023, Kalax.0221s0027, Kalax.0221s0036, Kalax.0222s0011, Kalax.0222s0017, Kalax.0222s0018, Kalax.0222s0024, Kalax.0222s0025, Kalax.0222s0028, Kalax.0222s0032, Kalax.0222s0037, Kalax.0222s0038, Kalax.0222s0046, Kalax.0222s0055, Kalax.0223s0005, Kalax.0223s0008, Kalax.0223s0017, Kalax.0224s0004, Kalax.0224s0008, Kalax.0224s0030, Kalax.0224s0042,
Kalax.0224s0043, Kalax.0225s0002, Kalax.0225s0004, Kalax.0225s0007, Kalax.0225s0018, Kalax.0225s0026, Kalax.0225s0027, Kalax.0225s0029, Kalax.0225s0033, Kalax.0225s0036, Kalax.0225s0037, Kalax.0225s0040, Kalax.0225s0045, Kalax.0225s0048, Kalax.0225s0058, Kalax.0225s0061, Kalax.0225s0063, Kalax.0225s0067, Kalax.0225s0071, Kalax.0226s0006, Kalax.0226s0009, Kalax.0226s0011, Kalax.0226s0013, Kalax.0226s0014, Kalax.0226s0017,
Kalax.0226s0019, Kalax.0226s0024, Kalax.0226s0030, Kalax.0226s0040, Kalax.0226s0049, Kalax.0226s0051, Kalax.0226s0052, Kalax.0227s0010, Kalax.0227s0012, Kalax.0227s0015, Kalax.0227s0021, Kalax.0227s0024, Kalax.0227s0027, Kalax.0227s0028, Kalax.0227s0030, Kalax.0227s0035, Kalax.0227s0057, Kalax.0228s0011, Kalax.0228s0014, Kalax.0228s0015, Kalax.0228s0032, Kalax.0228s0036, Kalax.0228s0037, Kalax.0229s0009, Kalax.0229s0011,
Kalax.0229s0012, Kalax.0229s0015, Kalax.0229s0018, Kalax.0229s0019, Kalax.0229s0020, Kalax.0229s0021, Kalax.0229s0031, Kalax.0229s0038, Kalax.0229s0041, Kalax.0229s0042, Kalax.0229s0052, Kalax.0229s0058, Kalax.0229s0066, Kalax.0229s0073, Kalax.0230s0001, Kalax.0230s0005, Kalax.0230s0017, Kalax.0230s0027, Kalax.0230s0029, Kalax.0230s0036, Kalax.0230s0040, Kalax.0230s0047, Kalax.0230s0048, Kalax.0230s0057, Kalax.0231s0001,
Kalax.0231s0010, Kalax.0231s0011, Kalax.0231s0022, Kalax.0231s0029, Kalax.0231s0030, Kalax.0231s0031, Kalax.0231s0032, Kalax.0231s0036, Kalax.0231s0043, Kalax.0231s0047, Kalax.0231s0050, Kalax.0231s0055, Kalax.0232s0007, Kalax.0232s0009, Kalax.0232s0010, Kalax.0232s0013, Kalax.0232s0020, Kalax.0232s0021, Kalax.0232s0023, Kalax.0232s0026, Kalax.0232s0036, Kalax.0232s0037, Kalax.0232s0038, Kalax.0232s0040, Kalax.0232s0042,
Kalax.0232s0051, Kalax.0232s0052, Kalax.0232s0055, Kalax.0232s0058, Kalax.0233s0002, Kalax.0233s0004, Kalax.0233s0005, Kalax.0233s0008, Kalax.0233s0018, Kalax.0233s0021, Kalax.0233s0022, Kalax.0233s0025, Kalax.0233s0033, Kalax.0233s0034, Kalax.0233s0035, Kalax.0233s0040, Kalax.0233s0043, Kalax.0233s0053, Kalax.0234s0015, Kalax.0234s0018, Kalax.0234s0021, Kalax.0234s0023, Kalax.0234s0027, Kalax.0234s0051, Kalax.0234s0058,
Kalax.0234s0070, Kalax.0234s0071, Kalax.0235s0010, Kalax.0235s0025, Kalax.0235s0036, Kalax.0236s0019, Kalax.0236s0022, Kalax.0236s0023, Kalax.0236s0024, Kalax.0236s0026, Kalax.0236s0028, Kalax.0236s0029, Kalax.0236s0041, Kalax.0236s0049, Kalax.0236s0050, Kalax.0236s0055, Kalax.0236s0061, Kalax.0236s0063, Kalax.0237s0006, Kalax.0237s0015, Kalax.0237s0016, Kalax.0237s0021, Kalax.0237s0027, Kalax.0237s0029, Kalax.0237s0030,
Kalax.0237s0051, Kalax.0238s0009, Kalax.0238s0016, Kalax.0238s0026, Kalax.0238s0027, Kalax.0238s0028, Kalax.0238s0032, Kalax.0238s0033, Kalax.0238s0034, Kalax.0238s0041, Kalax.0238s0050, Kalax.0238s0053, Kalax.0238s0058, Kalax.0238s0068, Kalax.0238s0071, Kalax.0238s0073, Kalax.0238s0076, Kalax.0239s0001, Kalax.0239s0002, Kalax.0239s0004, Kalax.0239s0005, Kalax.0239s0018, Kalax.0239s0024, Kalax.0239s0038, Kalax.0239s0039,
Kalax.0239s0044, Kalax.0239s0046, Kalax.0239s0047, Kalax.0239s0048, Kalax.0239s0051, Kalax.0239s0057, Kalax.0239s0059, Kalax.0239s0066, Kalax.0239s0068, Kalax.0240s0010, Kalax.0240s0017, Kalax.0240s0018, Kalax.0240s0022, Kalax.0241s0002, Kalax.0241s0003, Kalax.0241s0011, Kalax.0241s0032, Kalax.0241s0033, Kalax.0241s0035, Kalax.0241s0040, Kalax.0241s0041, Kalax.0241s0044, Kalax.0241s0045, Kalax.0241s0046, Kalax.0241s0050,
Kalax.0241s0053, Kalax.0241s0056, Kalax.0241s0060, Kalax.0241s0062, Kalax.0241s0066, Kalax.0241s0069, Kalax.0241s0070, Kalax.0242s0003, Kalax.0242s0005, Kalax.0242s0016, Kalax.0242s0020, Kalax.0242s0025, Kalax.0243s0006, Kalax.0243s0009, Kalax.0243s0012, Kalax.0243s0014, Kalax.0243s0015, Kalax.0243s0017, Kalax.0243s0030, Kalax.0243s0045, Kalax.0244s0007, Kalax.0244s0010, Kalax.0244s0017, Kalax.0244s0018, Kalax.0244s0041,
Kalax.0244s0042, Kalax.0244s0047, Kalax.0244s0049, Kalax.0245s0005, Kalax.0245s0014, Kalax.0245s0017, Kalax.0245s0024, Kalax.0245s0026, Kalax.0245s0041, Kalax.0245s0042, Kalax.0246s0003, Kalax.0246s0014, Kalax.0246s0015, Kalax.0246s0016, Kalax.0246s0020, Kalax.0246s0024, Kalax.0246s0026, Kalax.0246s0027, Kalax.0246s0028, Kalax.0247s0001, Kalax.0247s0010, Kalax.0247s0012, Kalax.0247s0031, Kalax.0247s0045, Kalax.0247s0048,
Kalax.0247s0049, Kalax.0248s0008, Kalax.0248s0019, Kalax.0248s0023, Kalax.0248s0036, Kalax.0248s0037, Kalax.0248s0039, Kalax.0248s0040, Kalax.0248s0047, Kalax.0248s0048, Kalax.0248s0051, Kalax.0248s0056, Kalax.0248s0064, Kalax.0248s0067, Kalax.0249s0006, Kalax.0249s0007, Kalax.0249s0008, Kalax.0249s0009, Kalax.0249s0011, Kalax.0249s0016, Kalax.0249s0018, Kalax.0249s0022, Kalax.0249s0027, Kalax.0249s0029, Kalax.0249s0030,
Kalax.0249s0031, Kalax.0250s0003, Kalax.0250s0009, Kalax.0250s0010, Kalax.0250s0011, Kalax.0250s0012, Kalax.0250s0018, Kalax.0250s0020, Kalax.0250s0021, Kalax.0250s0022, Kalax.0250s0029, Kalax.0250s0043, Kalax.0250s0044, Kalax.0251s0015, Kalax.0251s0035, Kalax.0251s0036, Kalax.0252s0007, Kalax.0252s0010, Kalax.0252s0013, Kalax.0252s0020, Kalax.0252s0021, Kalax.0252s0022, Kalax.0252s0027, Kalax.0252s0028, Kalax.0252s0031,
Kalax.0252s0036, Kalax.0252s0037, Kalax.0252s0039, Kalax.0252s0041, Kalax.0252s0042, Kalax.0252s0043, Kalax.0253s0001, Kalax.0253s0003, Kalax.0253s0017, Kalax.0253s0025, Kalax.0253s0031, Kalax.0253s0054, Kalax.0253s0060, Kalax.0254s0003, Kalax.0254s0009, Kalax.0254s0010, Kalax.0254s0019, Kalax.0254s0021, Kalax.0254s0023, Kalax.0254s0026, Kalax.0254s0028, Kalax.0254s0034, Kalax.0254s0035, Kalax.0254s0036, Kalax.0254s0038,
Kalax.0254s0046, Kalax.0255s0005, Kalax.0255s0013, Kalax.0255s0049, Kalax.0256s0001, Kalax.0256s0002, Kalax.0256s0006, Kalax.0256s0009, Kalax.0256s0014, Kalax.0256s0029, Kalax.0256s0045, Kalax.0256s0046, Kalax.0256s0048, Kalax.0256s0050, Kalax.0256s0052, Kalax.0257s0015, Kalax.0257s0020, Kalax.0258s0002, Kalax.0258s0003, Kalax.0258s0009, Kalax.0258s0011, Kalax.0258s0013, Kalax.0258s0018, Kalax.0258s0019, Kalax.0258s0022,
Kalax.0258s0033, Kalax.0258s0035, Kalax.0258s0043, Kalax.0258s0048, Kalax.0258s0049, Kalax.0258s0052, Kalax.0258s0054, Kalax.0258s0062, Kalax.0258s0065, Kalax.0258s0073, Kalax.0258s0075, Kalax.0258s0079, Kalax.0258s0085, Kalax.0259s0003, Kalax.0259s0008, Kalax.0259s0013, Kalax.0259s0024, Kalax.0259s0025, Kalax.0259s0027, Kalax.0259s0037, Kalax.0260s0009, Kalax.0260s0023, Kalax.0260s0028, Kalax.0261s0016, Kalax.0261s0021,
Kalax.0261s0028, Kalax.0261s0030, Kalax.0261s0036, Kalax.0262s0007, Kalax.0262s0009, Kalax.0262s0018, Kalax.0262s0019, Kalax.0262s0020, Kalax.0262s0023, Kalax.0262s0030, Kalax.0262s0032, Kalax.0262s0034, Kalax.0262s0040, Kalax.0262s0051, Kalax.0262s0055, Kalax.0262s0058, Kalax.0262s0061, Kalax.0263s0001, Kalax.0263s0005, Kalax.0263s0006, Kalax.0263s0007, Kalax.0263s0008, Kalax.0263s0009, Kalax.0263s0015, Kalax.0263s0017,
Kalax.0263s0022, Kalax.0263s0028, Kalax.0263s0033, Kalax.0263s0036, Kalax.0263s0043, Kalax.0263s0044, Kalax.0263s0045, Kalax.0263s0051, Kalax.0263s0054, Kalax.0263s0055, Kalax.0263s0056, Kalax.0263s0057, Kalax.0263s0058, Kalax.0263s0069, Kalax.0264s0003, Kalax.0264s0023, Kalax.0264s0027, Kalax.0264s0028, Kalax.0264s0033, Kalax.0265s0010, Kalax.0265s0011, Kalax.0265s0012, Kalax.0265s0016, Kalax.0266s0001, Kalax.0266s0004,
Kalax.0266s0009, Kalax.0266s0010, Kalax.0266s0012, Kalax.0266s0033, Kalax.0266s0045, Kalax.0267s0004, Kalax.0267s0006, Kalax.0267s0007, Kalax.0267s0008, Kalax.0267s0012, Kalax.0267s0015, Kalax.0267s0022, Kalax.0267s0023, Kalax.0267s0024, Kalax.0267s0032, Kalax.0267s0043, Kalax.0267s0044, Kalax.0267s0049, Kalax.0267s0050, Kalax.0267s0063, Kalax.0267s0065, Kalax.0267s0066, Kalax.0267s0069, Kalax.0267s0070, Kalax.0268s0004,
Kalax.0268s0007, Kalax.0268s0018, Kalax.0268s0024, Kalax.0268s0028, Kalax.0268s0030, Kalax.0268s0033, Kalax.0268s0046, Kalax.0268s0052, Kalax.0269s0004, Kalax.0269s0014, Kalax.0269s0031, Kalax.0269s0043, Kalax.0269s0045, Kalax.0269s0047, Kalax.0270s0015, Kalax.0270s0017, Kalax.0270s0018, Kalax.0270s0024, Kalax.0270s0026, Kalax.0270s0031, Kalax.0270s0032, Kalax.0270s0035, Kalax.0270s0041, Kalax.0270s0045, Kalax.0270s0046,
Kalax.0270s0047, Kalax.0270s0054, Kalax.0271s0017, Kalax.0271s0024, Kalax.0271s0032, Kalax.0271s0033, Kalax.0272s0003, Kalax.0272s0018, Kalax.0273s0003, Kalax.0273s0007, Kalax.0273s0012, Kalax.0273s0017, Kalax.0273s0021, Kalax.0273s0043, Kalax.0273s0046, Kalax.0273s0049, Kalax.0273s0050, Kalax.0273s0054, Kalax.0273s0055, Kalax.0273s0056, Kalax.0273s0057, Kalax.0273s0059, Kalax.0273s0060, Kalax.0274s0016, Kalax.0274s0022,
Kalax.0274s0025, Kalax.0274s0028, Kalax.0274s0031, Kalax.0274s0032, Kalax.0274s0034, Kalax.0275s0004, Kalax.0275s0005, Kalax.0275s0008, Kalax.0275s0018, Kalax.0275s0019, Kalax.0275s0038, Kalax.0275s0041, Kalax.0275s0048, Kalax.0275s0049, Kalax.0275s0050, Kalax.0275s0053, Kalax.0275s0054, Kalax.0276s0006, Kalax.0276s0009, Kalax.0276s0026, Kalax.0276s0027, Kalax.0276s0048, Kalax.0277s0012, Kalax.0277s0013, Kalax.0277s0014,
Kalax.0277s0017, Kalax.0277s0019, Kalax.0277s0020, Kalax.0277s0028, Kalax.0277s0029, Kalax.0277s0030, Kalax.0277s0035, Kalax.0277s0041, Kalax.0277s0042, Kalax.0277s0043, Kalax.0277s0056, Kalax.0277s0058, Kalax.0277s0059, Kalax.0277s0060, Kalax.0277s0062, Kalax.0277s0063, Kalax.0277s0064, Kalax.0277s0065, Kalax.0278s0005, Kalax.0278s0010, Kalax.0278s0013, Kalax.0278s0017, Kalax.0278s0019, Kalax.0278s0027, Kalax.0278s0033,
Kalax.0278s0035, Kalax.0278s0036, Kalax.0278s0037, Kalax.0278s0043, Kalax.0278s0044, Kalax.0278s0049, Kalax.0278s0053, Kalax.0278s0055, Kalax.0279s0002, Kalax.0279s0003, Kalax.0279s0004, Kalax.0279s0006, Kalax.0279s0008, Kalax.0279s0009, Kalax.0279s0010, Kalax.0279s0012, Kalax.0279s0015, Kalax.0279s0016, Kalax.0279s0017, Kalax.0279s0024, Kalax.0279s0028, Kalax.0279s0029, Kalax.0279s0030, Kalax.0279s0035, Kalax.0279s0044,
Kalax.0279s0045, Kalax.0279s0048, Kalax.0279s0051, Kalax.0279s0054, Kalax.0279s0058, Kalax.0280s0017, Kalax.0280s0024, Kalax.0280s0029, Kalax.0280s0032, Kalax.0280s0036, Kalax.0280s0040, Kalax.0280s0042, Kalax.0280s0046, Kalax.0280s0049, Kalax.0281s0006, Kalax.0281s0012, Kalax.0281s0027, Kalax.0281s0033, Kalax.0281s0034, Kalax.0281s0042, Kalax.0282s0007, Kalax.0282s0018, Kalax.0282s0021, Kalax.0282s0024, Kalax.0283s0017,
Kalax.0283s0018, Kalax.0283s0023, Kalax.0283s0029, Kalax.0283s0036, Kalax.0283s0048, Kalax.0283s0049, Kalax.0283s0053, Kalax.0284s0013, Kalax.0284s0016, Kalax.0284s0018, Kalax.0284s0020, Kalax.0284s0022, Kalax.0284s0036, Kalax.0284s0039, Kalax.0284s0040, Kalax.0284s0045, Kalax.0284s0048, Kalax.0285s0012, Kalax.0285s0017, Kalax.0285s0020, Kalax.0285s0023, Kalax.0285s0045, Kalax.0285s0058, Kalax.0286s0022, Kalax.0286s0025,
Kalax.0286s0026, Kalax.0286s0031, Kalax.0286s0040, Kalax.0287s0007, Kalax.0287s0008, Kalax.0287s0011, Kalax.0287s0012, Kalax.0287s0013, Kalax.0287s0022, Kalax.0287s0024, Kalax.0287s0025, Kalax.0287s0028, Kalax.0287s0034, Kalax.0287s0043, Kalax.0287s0046, Kalax.0288s0012, Kalax.0288s0016, Kalax.0288s0031, Kalax.0289s0011, Kalax.0289s0030, Kalax.0289s0046, Kalax.0289s0051, Kalax.0290s0003, Kalax.0290s0007, Kalax.0290s0008,
Kalax.0290s0012, Kalax.0290s0018, Kalax.0290s0019, Kalax.0290s0034, Kalax.0290s0035, Kalax.0290s0037, Kalax.0290s0038, Kalax.0290s0047, Kalax.0291s0012, Kalax.0291s0015, Kalax.0291s0016, Kalax.0291s0019, Kalax.0291s0024, Kalax.0291s0031, Kalax.0291s0038, Kalax.0291s0050, Kalax.0292s0001, Kalax.0292s0002, Kalax.0292s0013, Kalax.0292s0016, Kalax.0292s0017, Kalax.0292s0019, Kalax.0292s0025, Kalax.0292s0033, Kalax.0292s0040,
Kalax.0292s0043, Kalax.0292s0046, Kalax.0292s0052, Kalax.0293s0007, Kalax.0293s0012, Kalax.0293s0022, Kalax.0293s0023, Kalax.0293s0024, Kalax.0293s0026, Kalax.0293s0029, Kalax.0293s0039, Kalax.0294s0004, Kalax.0294s0012, Kalax.0294s0013, Kalax.0294s0014, Kalax.0294s0021, Kalax.0294s0022, Kalax.0294s0030, Kalax.0294s0032, Kalax.0295s0002, Kalax.0295s0003, Kalax.0295s0012, Kalax.0295s0025, Kalax.0296s0009, Kalax.0296s0011,
Kalax.0296s0016, Kalax.0296s0017, Kalax.0296s0026, Kalax.0296s0040, Kalax.0296s0046, Kalax.0297s0006, Kalax.0297s0008, Kalax.0297s0014, Kalax.0297s0016, Kalax.0297s0023, Kalax.0297s0024, Kalax.0297s0030, Kalax.0297s0032, Kalax.0297s0040, Kalax.0297s0041, Kalax.0297s0044, Kalax.0297s0046, Kalax.0297s0049, Kalax.0297s0050, Kalax.0297s0052, Kalax.0297s0054, Kalax.0298s0008, Kalax.0298s0011, Kalax.0298s0019, Kalax.0298s0023,
Kalax.0298s0024, Kalax.0298s0038, Kalax.0298s0040, Kalax.0298s0043, Kalax.0298s0050, Kalax.0298s0052, Kalax.0298s0054, Kalax.0298s0057, Kalax.0298s0058, Kalax.0298s0059, Kalax.0298s0069, Kalax.0299s0013, Kalax.0299s0014, Kalax.0299s0018, Kalax.0299s0022, Kalax.0299s0026, Kalax.0299s0027, Kalax.0299s0029, Kalax.0299s0033, Kalax.0300s0005, Kalax.0300s0007, Kalax.0300s0012, Kalax.0300s0025, Kalax.0300s0026, Kalax.0300s0028,
Kalax.0300s0030, Kalax.0300s0031, Kalax.0300s0033, Kalax.0300s0034, Kalax.0300s0038, Kalax.0300s0039, Kalax.0300s0041, Kalax.0300s0042, Kalax.0300s0044, Kalax.0300s0050, Kalax.0300s0051, Kalax.0301s0002, Kalax.0301s0010, Kalax.0302s0002, Kalax.0302s0008, Kalax.0302s0016, Kalax.0302s0022, Kalax.0302s0031, Kalax.0302s0041, Kalax.0302s0042, Kalax.0302s0045, Kalax.0302s0049, Kalax.0302s0050, Kalax.0302s0051, Kalax.0302s0056,
Kalax.0303s0012, Kalax.0303s0015, Kalax.0303s0026, Kalax.0303s0029, Kalax.0303s0032, Kalax.0303s0041, Kalax.0303s0043, Kalax.0304s0005, Kalax.0304s0015, Kalax.0304s0017, Kalax.0304s0024, Kalax.0304s0034, Kalax.0304s0036, Kalax.0304s0037, Kalax.0304s0040, Kalax.0305s0007, Kalax.0305s0011, Kalax.0305s0014, Kalax.0305s0019, Kalax.0305s0028, Kalax.0305s0034, Kalax.0305s0036, Kalax.0305s0041, Kalax.0305s0043, Kalax.0305s0044,
Kalax.0306s0007, Kalax.0306s0012, Kalax.0306s0021, Kalax.0306s0032, Kalax.0307s0022, Kalax.0307s0030, Kalax.0307s0033, Kalax.0307s0039, Kalax.0307s0042, Kalax.0307s0043, Kalax.0307s0046, Kalax.0308s0001, Kalax.0308s0006, Kalax.0308s0007, Kalax.0308s0011, Kalax.0308s0028, Kalax.0308s0029, Kalax.0308s0034, Kalax.0308s0035, Kalax.0308s0036, Kalax.0308s0037, Kalax.0309s0016, Kalax.0309s0025, Kalax.0309s0026, Kalax.0309s0029,
Kalax.0309s0030, Kalax.0310s0002, Kalax.0310s0003, Kalax.0310s0005, Kalax.0310s0007, Kalax.0310s0010, Kalax.0310s0014, Kalax.0310s0016, Kalax.0310s0021, Kalax.0310s0025, Kalax.0310s0028, Kalax.0310s0031, Kalax.0310s0033, Kalax.0310s0042, Kalax.0310s0047, Kalax.0310s0048, Kalax.0310s0053, Kalax.0310s0063, Kalax.0310s0068, Kalax.0311s0002, Kalax.0311s0003, Kalax.0311s0011, Kalax.0311s0015, Kalax.0311s0021, Kalax.0311s0024,
Kalax.0311s0025, Kalax.0311s0026, Kalax.0311s0028, Kalax.0311s0030, Kalax.0311s0034, Kalax.0311s0036, Kalax.0311s0046, Kalax.0311s0047, Kalax.0312s0001, Kalax.0312s0006, Kalax.0312s0009, Kalax.0312s0010, Kalax.0312s0011, Kalax.0312s0019, Kalax.0312s0023, Kalax.0312s0026, Kalax.0312s0029, Kalax.0313s0015, Kalax.0313s0018, Kalax.0313s0029, Kalax.0314s0015, Kalax.0314s0030, Kalax.0314s0032, Kalax.0314s0033, Kalax.0314s0034,
Kalax.0314s0041, Kalax.0315s0015, Kalax.0315s0021, Kalax.0315s0025, Kalax.0315s0029, Kalax.0315s0031, Kalax.0315s0034, Kalax.0316s0007, Kalax.0316s0018, Kalax.0316s0023, Kalax.0316s0024, Kalax.0316s0027, Kalax.0316s0031, Kalax.0316s0032, Kalax.0316s0041, Kalax.0316s0046, Kalax.0317s0006, Kalax.0317s0007, Kalax.0317s0014, Kalax.0317s0018, Kalax.0317s0024, Kalax.0317s0028, Kalax.0317s0030, Kalax.0317s0032, Kalax.0317s0034,
Kalax.0317s0043, Kalax.0318s0025, Kalax.0318s0030, Kalax.0318s0034, Kalax.0319s0006, Kalax.0319s0008, Kalax.0319s0015, Kalax.0319s0017, Kalax.0319s0029, Kalax.0319s0032, Kalax.0319s0048, Kalax.0319s0049, Kalax.0319s0052, Kalax.0320s0012, Kalax.0320s0013, Kalax.0320s0015, Kalax.0320s0024, Kalax.0320s0037, Kalax.0321s0021, Kalax.0321s0032, Kalax.0321s0038, Kalax.0321s0039, Kalax.0322s0005, Kalax.0322s0017, Kalax.0322s0019,
Kalax.0322s0021, Kalax.0322s0022, Kalax.0322s0023, Kalax.0322s0026, Kalax.0322s0029, Kalax.0322s0032, Kalax.0322s0035, Kalax.0322s0042, Kalax.0322s0043, Kalax.0322s0051, Kalax.0322s0057, Kalax.0322s0058, Kalax.0322s0061, Kalax.0323s0019, Kalax.0324s0002, Kalax.0324s0004, Kalax.0324s0005, Kalax.0324s0019, Kalax.0324s0020, Kalax.0324s0021, Kalax.0324s0023, Kalax.0324s0024, Kalax.0324s0032, Kalax.0325s0001, Kalax.0325s0014,
Kalax.0325s0022, Kalax.0325s0026, Kalax.0325s0027, Kalax.0326s0009, Kalax.0326s0011, Kalax.0326s0014, Kalax.0326s0019, Kalax.0326s0029, Kalax.0326s0030, Kalax.0327s0001, Kalax.0327s0007, Kalax.0327s0009, Kalax.0327s0015, Kalax.0327s0017, Kalax.0327s0035, Kalax.0327s0036, Kalax.0327s0039, Kalax.0327s0041, Kalax.0327s0052, Kalax.0327s0053, Kalax.0328s0011, Kalax.0328s0016, Kalax.0328s0017, Kalax.0328s0020, Kalax.0328s0044,
Kalax.0328s0048, Kalax.0329s0004, Kalax.0329s0008, Kalax.0329s0009, Kalax.0329s0012, Kalax.0329s0014, Kalax.0329s0019, Kalax.0329s0021, Kalax.0329s0023, Kalax.0329s0027, Kalax.0329s0033, Kalax.0329s0035, Kalax.0329s0046, Kalax.0329s0047, Kalax.0329s0051, Kalax.0329s0052, Kalax.0330s0004, Kalax.0330s0006, Kalax.0330s0014, Kalax.0330s0015, Kalax.0330s0016, Kalax.0330s0019, Kalax.0330s0026, Kalax.0330s0027, Kalax.0330s0033,
Kalax.0330s0036, Kalax.0330s0037, Kalax.0330s0040, Kalax.0331s0009, Kalax.0331s0012, Kalax.0331s0014, Kalax.0331s0018, Kalax.0331s0020, Kalax.0332s0001, Kalax.0332s0006, Kalax.0332s0018, Kalax.0332s0019, Kalax.0332s0031, Kalax.0333s0007, Kalax.0333s0021, Kalax.0333s0024, Kalax.0333s0027, Kalax.0333s0031, Kalax.0333s0036, Kalax.0333s0042, Kalax.0333s0059, Kalax.0334s0001, Kalax.0334s0010, Kalax.0334s0014, Kalax.0334s0016
